A KEGG organism pathway
Organism: Pontimicrobium sp. SW4 (Prokaryotes > Bacteria > Bacteroidota > Pontimicrobium)
Genes are placed on KEGG's reference pathway by orthology. The organism may not use every step.
Only part of this genome's gene assignments is listed here.

[Genes]
  atpA (ABGB03_13940): F-type H+/Na+-transporting ATPase subunit alpha [K02111; EC 7.1.2.2, 7.2.2.1]
  atpD (ABGB03_15130): F-type H+/Na+-transporting ATPase subunit beta [K02112; EC 7.1.2.2, 7.2.2.1]
  atpG (ABGB03_13935): F-type H+-transporting ATPase subunit gamma [K02115]

The pathway described above: Oxidative phosphorylation - Pontimicrobium sp. SW4
KEGG pathway pons00190
Class: Metabolism > Energy metabolism
